Pathway: Other glycan degradation - Eucalyptus grandis (rose gum)
KEGG pathway egr00511
Organism: Eucalyptus grandis (rose gum) (Eukaryotes > Plants > Eudicots > Myrtle family)
Projected from a reference pathway through KEGG orthologs, so not all of it need apply to this organism.
Class: Metabolism > Glycan biosynthesis and metabolism

## Genes
  104421867: beta-galactosidase [K01190; EC 3.2.1.23]
  104424130: beta-galactosidase 17 [K12309; EC 3.2.1.23]
  104455856: LOW QUALITY PROTEIN: beta-hexosaminidase 1 [K12373; EC 3.2.1.52]
  104426226: beta-hexosaminidase 2 [K12373; EC 3.2.1.52]
  104426225: beta-hexosaminidase 2 [K12373; EC 3.2.1.52]
  120295321: LOW QUALITY PROTEIN: beta-hexosaminidase 1-like [K12373; EC 3.2.1.52]
  120296315: beta-hexosaminidase 1-like [K12373; EC 3.2.1.52]
  104422777: alpha-mannosidase isoform X1 [K01191; EC 3.2.1.24]
  104453524: alpha-mannosidase At3g26720 [K01191; EC 3.2.1.24]
  104422779: alpha-mannosidase [K01191; EC 3.2.1.24]
  104423986: LOW QUALITY PROTEIN: alpha-mannosidase [K01191; EC 3.2.1.24]
  104423985: LOW QUALITY PROTEIN: alpha-mannosidase [K01191; EC 3.2.1.24]
  104427639: LOW QUALITY PROTEIN: probable alpha-mannosidase At5g13980 [K01191; EC 3.2.1.24]
  104419100: probable alpha-mannosidase At5g13980 [K01191; EC 3.2.1.24]
  104421044: LOW QUALITY PROTEIN: cytosolic endo-beta-N-acetylglucosaminidase 1 [K01227; EC 3.2.1.96]
  104449408: alpha-L-fucosidase 1 [K01206; EC 3.2.1.51]
  104449432: alpha-L-fucosidase 1 [K01206; EC 3.2.1.51]
  104421220: alpha-L-fucosidase 1 isoform X1 [K01206; EC 3.2.1.51]
  104421214: alpha-L-fucosidase 1 [K01206; EC 3.2.1.51]
  104420488: LOW QUALITY PROTEIN: alpha-L-fucosidase 2 [K15923; EC 3.2.1.51]
  104418685: alpha-L-fucosidase 2 isoform X2 [K15923; EC 3.2.1.51]
  104418686: alpha-L-fucosidase 2 [K15923; EC 3.2.1.51]
  104449888: probable isoaspartyl peptidase/L-asparaginase 3 isoform X1 [K01444; EC 3.5.1.26]
  104449825: non-lysosomal glucosylceramidase isoform X1 [K17108; EC 3.2.1.45]
  104456042: LOW QUALITY PROTEIN: non-lysosomal glucosylceramidase [K17108; EC 3.2.1.45]
  104414375: non-lysosomal glucosylceramidase isoform X1 [K17108; EC 3.2.1.45]
  104420020: non-lysosomal glucosylceramidase [K17108; EC 3.2.1.45]

## Related pathways
  N-Glycan biosynthesis; Glycosphingolipid biosynthesis - ganglio series
